Organism: Glycine max
Source: MapMan bin assignment (PLAZA 5.0)

Genes assigned to this bin (41):
- Glyma.04G149800
- Glyma.10G100600
- Glyma.13G303400
- Glyma.19G141433
- GSRLCK (receptor-like cytoplasmic serine/threonine protein kinase GsRLCK)
- LOC100305399 (receptor-like protein kinase like protein)
- LOC100305421 (S-locus lectin protein kinase family protein)
- LOC100305429 (lectin protein kinase family protein)
- LOC100775424 (G-type lectin S-receptor-like serine/threonine-protein kinase At5g24080)
- LOC100782119 (G-type lectin S-receptor-like serine/threonine-protein kinase At2g19130)
- LOC100782258 (G-type lectin S-receptor-like serine/threonine-protein kinase SD2-5)
- LOC100783758 (putative receptor protein kinase ZmPK1)
- LOC100784287 (putative receptor protein kinase ZmPK1)
- LOC100784990 (putative receptor protein kinase ZmPK1)
- LOC100785351 (putative receptor protein kinase ZmPK1)
- LOC100786024 (G-type lectin S-receptor-like serine/threonine-protein kinase SD2-5)
- LOC100786566 (putative receptor protein kinase ZmPK1)
- LOC100787500 (G-type lectin S-receptor-like serine/threonine-protein kinase SD2-5)
- LOC100787985 (G-type lectin S-receptor-like serine/threonine-protein kinase SD2-5)
- LOC100791152 (probable receptor-like protein kinase At5g20050)
- LOC100791158 (G-type lectin S-receptor-like serine/threonine-protein kinase SD2-5)
- LOC100792388 (putative receptor protein kinase ZmPK1)
- LOC100792540 (serine/threonine-protein kinase-like protein ACR4)
- LOC100794281 (G-type lectin S-receptor-like serine/threonine-protein kinase At5g24080)
- LOC100795393 (serine/threonine-protein kinase-like protein ACR4)
- LOC100795819 (G-type lectin S-receptor-like serine/threonine-protein kinase At1g34300)
- LOC100806357 (putative receptor protein kinase ZmPK1)
- LOC100807333 (putative receptor protein kinase ZmPK1)
- LOC100808319 (serine/threonine-protein kinase-like protein ACR4)
- LOC100808408 (putative receptor protein kinase ZmPK1)
- LOC100808940 (putative receptor protein kinase ZmPK1)
- LOC100809478 (G-type lectin S-receptor-like serine/threonine-protein kinase SD3-1)
- LOC100809487 (putative receptor protein kinase ZmPK1)
- LOC100809726 (serine/threonine-protein kinase-like protein ACR4)
- LOC100809852 (G-type lectin S-receptor-like serine/threonine-protein kinase At2g19130)
- LOC100810552 (putative receptor protein kinase ZmPK1)
- LOC100810583 (G-type lectin S-receptor-like serine/threonine-protein kinase At2g19130)
- LOC100810753 (G-type lectin S-receptor-like serine/threonine-protein kinase At1g34300)
- LOC100812107 (G-type lectin S-receptor-like serine/threonine-protein kinase SD3-1)
- LOC100816469 (putative receptor protein kinase ZmPK1)
- LOC100819308 (putative receptor protein kinase ZmPK1)

MapMan bin: Protein modification > phosphorylation > TKL protein kinase superfamily > G-Lectin protein kinase families > protein kinase (SD-2)
Identifier: 18.4.1.24.2
Parent bin: Protein modification > phosphorylation > TKL protein kinase superfamily > G-Lectin protein kinase families
